# RNA processing > pre-mRNA splicing > U2-type-intron-specific major spliceosome > U2 small nuclear ribonucleoprotein particle (snRNP) > snRNP-associated protein (SR140)

Organism: Aegilops tauschii
Source: MapMan bin assignment (PLAZA 5.0)

Genes assigned to this bin (2):
- AET1Gv20485900
- AET6Gv20379900

Identifier: 16.2.1.2.10
Parent bin: RNA processing > pre-mRNA splicing > U2-type-intron-specific major spliceosome > U2 small nuclear ribonucleoprotein particle (snRNP)
